Organism: Prasinoderma coloniale
Source: MapMan bin assignment (PLAZA 5.0)

Genes assigned to this bin (1):
- PRCOL_00006176

MapMan bin: Protein biosynthesis > ribosome biogenesis > small ribosomal subunit (SSU) > SSU proteome > associated component RACK1
Identifier: 17.1.3.1.33
Parent bin: Protein biosynthesis > ribosome biogenesis > small ribosomal subunit (SSU) > SSU proteome
